Organism: Anthoceros agrestis
Source: MapMan bin assignment (PLAZA 5.0)

Genes assigned to this bin (1):
- AagrBONN_evm.TU.Sc2ySwM_368.2497

MapMan bin: Vesicle trafficking > post-Golgi trafficking > clathrin coated vesicle (CCV) machinery > AP-3 cargo adaptor complex > large subunit delta (AP3D)
Identifier: 22.3.1.4.1
Parent bin: Vesicle trafficking > post-Golgi trafficking > clathrin coated vesicle (CCV) machinery > AP-3 cargo adaptor complex
